Organism: Vigna angularis
Source: PlantRegMap
Method: promoter scan with the factor's binding motif, no further support

Genes with the motif in their promoter (381):
Vang0002ss00630, Vang0002ss00700, Vang0002ss00820, Vang0002ss00980, Vang0002ss01310, Vang0002ss01640, Vang0002ss01780, Vang0002ss01950, Vang0004ss00890, Vang0005s00020, Vang0005s00280, Vang0005s00740, Vang0005s00820, Vang0010ss00090, Vang0010ss00870, Vang0010ss01350, Vang0010ss01570, Vang0010ss02260, Vang0010ss02670, Vang0013ss00230, Vang0013ss00410, Vang0013ss00780, Vang0013ss01130, Vang0016ss00390, Vang0017s00040,
Vang0017s00080, Vang0017s00790, Vang0017s01170, Vang0021ss00460, Vang0022ss00860, Vang0022ss02840, Vang0022ss03870, Vang0022ss04050, Vang0026ss00280, Vang0026ss00700, Vang0027ss00620, Vang0027ss00800, Vang0029ss00300, Vang0029ss00390, Vang0032ss00180, Vang0032ss00760, Vang0032ss02260, Vang0033ss00240, Vang0033ss00830, Vang0033ss01070, Vang0039ss00810, Vang0039ss00900, Vang0039ss01020, Vang0039ss01830, Vang0041s00040,
Vang0045ss01210, Vang0045ss01790, Vang0057s00320, Vang0057s00390, Vang0057ss00250, Vang0057ss00590, Vang0062ss00100, Vang0062ss00570, Vang0063ss00470, Vang0063ss00730, Vang0064ss00690, Vang0066ss00100, Vang0069ss00860, Vang0069ss02130, Vang0070s00710, Vang0071ss00120, Vang0071ss00440, Vang0084s00470, Vang0103s00190, Vang0121s00150, Vang0126s00150, Vang0134s00610, Vang0134s00660, Vang0145s00100, Vang0145s00450,
Vang0145s00660, Vang0149s00280, Vang0155s00270, Vang0156s00030, Vang0156s00420, Vang0176s00120, Vang0179s00270, Vang0182s00270, Vang0182s00380, Vang0182s00690, Vang0190s00330, Vang0191s00170, Vang0191s00190, Vang01g00250, Vang01g00840, Vang01g01590, Vang01g02270, Vang01g03170, Vang01g03210, Vang01g04100, Vang01g04720, Vang01g05410, Vang01g05670, Vang01g05800, Vang01g07020,
Vang01g07040, Vang01g07050, Vang01g07320, Vang01g07550, Vang01g08560, Vang01g09060, Vang01g09070, Vang01g09130, Vang01g10840, Vang01g11200, Vang01g12120, Vang01g14770, Vang01g15080, Vang01g15450, Vang01g15740, Vang01g15810, Vang01g16460, Vang01g17950, Vang01g19000, Vang0203s00170, Vang0204s00210, Vang0216s00100, Vang0216s00380, Vang0236s00190, Vang0250s00090,
Vang0254s00210, Vang0255s00210, Vang0260s00050, Vang0268s00130, Vang0273s00100, Vang0273s00350, Vang0291s00080, Vang02g00880, Vang02g01100, Vang02g02050, Vang02g02240, Vang02g03800, Vang02g04130, Vang02g04610, Vang02g04710, Vang02g05110, Vang02g05410, Vang02g05730, Vang02g07040, Vang02g08370, Vang02g09890, Vang02g09910, Vang02g10090, Vang02g10780, Vang02g14110,
Vang02g14150, Vang02g15340, Vang02g15630, Vang0304s00040, Vang0309s00310, Vang0326s00140, Vang0337s00020, Vang0337s00120, Vang0340s00050, Vang0349s00140, Vang0349s00180, Vang0380s00120, Vang0394s00010, Vang03g00150, Vang03g00760, Vang03g01130, Vang03g01160, Vang03g01350, Vang03g02520, Vang03g02530, Vang03g03940, Vang03g04110, Vang03g04620, Vang03g05800, Vang03g06830,
Vang03g07530, Vang03g07890, Vang03g10840, Vang03g11080, Vang03g11930, Vang03g12510, Vang03g14360, Vang03g14560, Vang03g14650, Vang03g14770, Vang03g15780, Vang03g17180, Vang03g17790, Vang0408s00060, Vang0408s00150, Vang0419s00150, Vang0419s00180, Vang0441s00020, Vang0447s00120, Vang0471s00110, Vang0477s00050, Vang04g00880, Vang04g01790, Vang04g02380, Vang04g02820,
Vang04g02900, Vang04g02960, Vang04g04130, Vang04g04180, Vang04g04440, Vang04g04850, Vang04g04890, Vang04g05280, Vang04g05840, Vang04g05980, Vang04g06220, Vang04g06590, Vang04g08350, Vang04g08650, Vang04g09680, Vang04g11610, Vang04g11900, Vang04g12350, Vang04g12490, Vang04g12850, Vang04g14330, Vang04g14410, Vang04g14680, Vang04g15480, Vang04g16160,
Vang04g16670, Vang04g16940, Vang04g16960, Vang04g17540, Vang04g17740, Vang0509s00110, Vang0520s00010, Vang0562s00030, Vang0568s00020, Vang0569s00010, Vang0575s00090, Vang05g00050, Vang05g00290, Vang05g00350, Vang05g00930, Vang05g01450, Vang05g02720, Vang05g04310, Vang05g05710, Vang05g07330, Vang05g08840, Vang05g09120, Vang05g10370, Vang0603s00050, Vang0645s00060,
Vang0648s00010, Vang0661s00030, Vang0672s00020, Vang0674s00020, Vang06g00450, Vang06g00540, Vang06g01040, Vang06g01560, Vang06g01640, Vang06g02090, Vang06g04860, Vang06g05990, Vang06g06340, Vang06g06570, Vang06g06610, Vang06g07740, Vang06g07980, Vang06g08430, Vang06g09440, Vang06g09950, Vang06g10000, Vang06g11700, Vang06g12040, Vang06g14230, Vang06g14620,
Vang06g15250, Vang06g15450, Vang06g15690, Vang06g16010, Vang06g16390, Vang06g16440, Vang06g19490, Vang06g19540, Vang06g19600, Vang06g19780, Vang06g19900, Vang06g21120, Vang06g21400, Vang06g21700, Vang06g22570, Vang06g24040, Vang06g24050, Vang06g24500, Vang06g24510, Vang06g24980, Vang06g25670, Vang06g25700, Vang0706s00030, Vang0730s00030, Vang0786s00030,
Vang0789s00040, Vang07g00010, Vang07g00310, Vang07g00580, Vang07g01970, Vang07g02720, Vang07g03610, Vang07g03710, Vang07g04350, Vang07g04790, Vang07g04820, Vang07g05100, Vang07g05440, Vang07g06570, Vang07g06880, Vang07g06920, Vang07g06950, Vang07g07130, Vang07g07260, Vang07g08540, Vang0808s00010, Vang0840s00020, Vang0857s00080, Vang08g01360, Vang08g01600,
Vang08g02090, Vang08g02440, Vang08g02830, Vang08g04260, Vang08g05560, Vang08g06750, Vang0905s00010, Vang0914s00020, Vang0967s00020, Vang09g00870, Vang09g01680, Vang09g02550, Vang09g04120, Vang09g05000, Vang09g05010, Vang09g06070, Vang09g07850, Vang09g08160, Vang09g08610, Vang09g08740, Vang09g08750, Vang09g08830, Vang09g08910, Vang09g09130, Vang1081s00010,
Vang10g00640, Vang10g02610, Vang10g02920, Vang10g03910, Vang10g04360, Vang10g04860, Vang1138s00020, Vang11g00260, Vang11g01400, Vang11g01600, Vang11g05310, Vang11g05330, Vang11g07230, Vang11g07870, Vang11g08130, Vang11g09910, Vang11g09980, Vang11g11090, Vang11g11690, Vang11g13080, Vang11g13560, Vang11g14410, Vang11g14960, Vang11g15050, Vang11g15760,
Vang11g15890, Vang11g16660, Vang11g17560, Vang11g17790, Vang2551s00010, Vang2562s00010

Regulon: Vang01g05260 targets
